Organism: Olea europaea
Source: MapMan bin assignment (PLAZA 5.0)

Component (2):
Oeu007419.1, Oeu000283.1

Component (2):
Oeu027721.1, Oeu043725.1

Component (2):
Oeu025259.1, Oeu046921.2

Component (1):
Oeu006645.2

Component (1):
Oeu015472.1

Component (1):
Oeu018215.1

Component (2):
Oeu023021.1, Oeu044224.1

MapMan bin: Protein homeostasis > ubiquitin-proteasome system > 26S proteasome > 20S core particle > alpha-type components
Identifier: 19.2.5.1.1
Parent bin: Protein homeostasis > ubiquitin-proteasome system > 26S proteasome > 20S core particle
Child terms with annotated genes: Protein homeostasis > ubiquitin-proteasome system > 26S proteasome > 20S core particle > alpha-type components > component alpha type-1 (2); Protein homeostasis > ubiquitin-proteasome system > 26S proteasome > 20S core particle > alpha-type components > component alpha type-2 (2); Protein homeostasis > ubiquitin-proteasome system > 26S proteasome > 20S core particle > alpha-type components > component alpha type-3 (2); Protein homeostasis > ubiquitin-proteasome system > 26S proteasome > 20S core particle > alpha-type components > component alpha type-4 (1); Protein homeostasis > ubiquitin-proteasome system > 26S proteasome > 20S core particle > alpha-type components > component alpha type-5 (1); Protein homeostasis > ubiquitin-proteasome system > 26S proteasome > 20S core particle > alpha-type components > component alpha type-6 (1); Protein homeostasis > ubiquitin-proteasome system > 26S proteasome > 20S core particle > alpha-type components > component alpha type-7 (2)
